Organism: Plasmopara halstedii. Proteins placed by automatic annotation (unreviewed entries).

Sub-pathway: (S)-malate from isocitrate
Step 2 of 2: malate synthase (EC 2.3.3.9). Genes: A0A0P1AY23
  glyoxylate + acetyl-CoA + H2O = (S)-malate + CoA + H(+) [RHEA:18181]

Pathway: glyoxylate cycle (carbohydrate metabolism) in Plasmopara halstedii.
